IMP biosynthesis via salvage pathway in Pontibacter diazotrophicus

Class: Purine metabolism. Proteins placed by automatic annotation (unreviewed entries).

Sub-pathway: IMP from hypoxanthine
Step 1 of 1: hypoxanthine phosphoribosyltransferase (EC 2.4.2.8). Genes: hpt (DXT99_00845, A0A3D8LIF3)
  GMP + diphosphate = guanine + 5-phospho-alpha-D-ribose 1-diphosphate [RHEA:25424]
  IMP + diphosphate = hypoxanthine + 5-phospho-alpha-D-ribose 1-diphosphate [RHEA:17973]
